MapMan bin: Amino acid metabolism > degradation > branched-chain amino acid > branched-chain alpha-keto acid dehydrogenase complex > E1 2-oxoisovalerate dehydrogenase subcomplex > subunit beta
Species: Dioscorea dumetorum
Database: MapMan bin assignment (PLAZA 5.0)
Identifier: 4.2.7.2.1.2
Parent bin: Amino acid metabolism > degradation > branched-chain amino acid > branched-chain alpha-keto acid dehydrogenase complex > E1 2-oxoisovalerate dehydrogenase subcomplex

Genes assigned to this bin (1):
- DDU693G0474
